Pathway: O-Antigen nucleotide sugar biosynthesis - Barrientosiimonas endolithica
KEGG pathway bei00541
Organism: Barrientosiimonas endolithica (Prokaryotes > Bacteria > Actinomycetota > Barrientosiimonas)
Genes are placed on KEGG's reference pathway by orthology. The organism may not use every step.
Class: Metabolism > Glycan biosynthesis and metabolism

[dTDP-L-Rha biosynthesis, Glc-1P => dTDP-L-Rha (module M00793, partly present)]
1) D-Glucose 1-phosphate => dTDP-glucose. dTTP + D-Glucose 1-phosphate <=> Diphosphate + dTDP-glucose (R02328, EC 2.7.7.24). Catalysed by glucose-1-phosphate thymidylyltransferase: rmlA (GCM100_27590).
2) dTDP-glucose => dTDP-4-oxo-6-deoxy-D-glucose. dTDP-glucose <=> dTDP-4-oxo-6-deoxy-D-glucose + H2O (R06513, EC 4.2.1.46). Catalysed by dTDP-glucose 4,6-dehydratase: GCM100_18450, GCM100_27580.
3) dTDP-4-oxo-6-deoxy-D-glucose => dTDP-4-dehydro-beta-L-rhamnose. Reaction R06514. No gene is listed for this step.
4) dTDP-4-dehydro-beta-L-rhamnose => dTDP-L-rhamnose. dTDP-L-rhamnose + NADP+ <=> dTDP-4-dehydro-beta-L-rhamnose + NADPH + H+ (R02777, EC 1.1.1.133). Catalysed by dTDP-4-dehydrorhamnose reductase: rmlD (GCM100_27570).

[GDP-DDmanHep biosynthesis, sedoheptulose-7P => GDP-DDmanHep (module M01028, partly present)]
1) Sedoheptulose 7-phosphate <=> D-glycero-alpha-D-manno-Heptose 7-phosphate (R09769, EC 5.3.1.28). Catalysed by D-sedoheptulose 7-phosphate isomerase: GCM100_18480.
2) D-glycero-alpha-D-manno-Heptose 7-phosphate => D-glycero-alpha-D-manno-Heptose 1,7-bisphosphate. D-glycero-alpha-D-manno-Heptose 7-phosphate + ATP <=> D-glycero-alpha-D-manno-Heptose 1,7-bisphosphate + ADP (R09770, EC 2.7.1.168). Catalysed by D-glycero-alpha-D-manno-heptose-7-phosphate kinase: GCM100_18490.
3) D-glycero-alpha-D-manno-Heptose 1,7-bisphosphate => D-glycero-alpha-D-manno-Heptose 1-phosphate. D-glycero-alpha-D-manno-Heptose 1,7-bisphosphate + H2O <=> D-glycero-alpha-D-manno-Heptose 1-phosphate + Orthophosphate (R09771, EC 3.1.3.83). Catalysed by D-glycero-D-manno-heptose 1,7-bisphosphate phosphatase: GCM100_18470.
4) D-glycero-alpha-D-manno-Heptose 1-phosphate => GDP-D-glycero-alpha-D-manno-heptose. Reaction R09772. No gene is listed for this step.

[Further reactions]
* UDP-N-acetyl-alpha-D-glucosamine => UDP-2-acetamido-2,6-dideoxy-beta-L-arabino-hexos-4-ulose. UDP-N-acetyl-alpha-D-glucosamine <=> UDP-2-acetamido-2,6-dideoxy-beta-L-arabino-hexos-4-ulose + H2O (R09697, EC 4.2.1.115). Catalysed by UDP-N-acetylglucosamine 4,6-dehydratase: rkpL (GCM100_25690).
* UDP-glucose => UDP-glucuronate. UDP-glucose + H2O + 2 NAD+ <=> UDP-glucuronate + 2 NADH + 2 H+ (R00286, EC 1.1.1.22). Catalysed by UDPglucose 6-dehydrogenase: GCM100_08580.
* Sedoheptulose 7-phosphate <=> D-glycero-beta-D-manno-Heptose 7-phosphate (R05645, EC 5.3.1.28). Catalysed by D-sedoheptulose 7-phosphate isomerase: GCM100_18480.
* D-glycero-beta-D-manno-Heptose 1,7-bisphosphate => D-glycero-beta-D-manno-Heptose 1-phosphate. D-glycero-beta-D-manno-Heptose 1,7-bisphosphate + H2O <=> D-glycero-beta-D-manno-Heptose 1-phosphate + Orthophosphate (R05647, EC 3.1.3.82). Catalysed by D-glycero-D-manno-heptose 1,7-bisphosphate phosphatase: GCM100_18470.
* D-Mannose 1-phosphate <=> GDP-mannose. GTP + D-Mannose 1-phosphate <=> Diphosphate + GDP-mannose (R00885, EC 2.7.7.13). Catalysed by mannose-1-phosphate guanylyltransferase: GCM100_18700; mannose-1-phosphate guanylyltransferase: GCM100_26800.
* D-Glucose 1-phosphate <=> UDP-glucose. UTP + D-Glucose 1-phosphate <=> Diphosphate + UDP-glucose (R00289, EC 2.7.7.9). Catalysed by UTP--glucose-1-phosphate uridylyltransferase: GCM100_30240.
* N-Acetyl-alpha-D-glucosamine 1-phosphate => UDP-N-acetyl-alpha-D-glucosamine. UTP + N-Acetyl-alpha-D-glucosamine 1-phosphate <=> Diphosphate + UDP-N-acetyl-alpha-D-glucosamine (R00416, EC 2.7.7.23). Catalysed by bifunctional UDP-N-acetylglucosamine pyrophosphorylase / glucosamine-1-phosphate N-acetyltransferase: glmU (GCM100_28910).
